Pathway: Lipopolysaccharide biosynthesis - Bartonella ancashensis
KEGG pathway banc00540
Organism: Bartonella ancashensis (Prokaryotes > Bacteria > Alphaproteobacteria > Bartonella)
Derived from the reference map by orthology, which does not show that the pathway is active here.
Class: Metabolism > Glycan biosynthesis and metabolism

Lipopolysaccharide (LPS) is the major component of the outer membrane of Gram-negative bacteria consisting of three domains: a hydrophobic anchor called lipid A, a non-repeating core oligosaccharide (OS) and a repetitive glycan polymer called O-antigen or O-polysaccharide (O-PS). The enzymes for the biosynthesis of lipid A are well conserved among Gram-negative bacterial species. The core OS connecting lipid A with O-antigen is divided into inner and outer parts. Five core types, K-12 and R1-R4, are identified in Escherichia coli, with the common inner part composed of Kdo (ketodeoxyoctulosonic acid) and Hep (heptose) residues and the outer part made of various sugar residues. O-antigen is the most variable part used for serotyping of pathogenic Escherichia coli, where about 170 types are known. All three domains are involved in toxicity, pathogenicity, antimicrobial resistance and other activities.

## KDO2-lipid A biosynthesis, Raetz pathway, LpxL-LpxM type (module M00060, partly present)
1) UDP-N-acetyl-alpha-D-glucosamine => UDP-3-O-(3-hydroxytetradecanoyl)-N-acetylglucosamine. (3R)-3-Hydroxytetradecanoyl-[acyl-carrier protein] + UDP-N-acetyl-alpha-D-glucosamine <=> Acyl-carrier protein + UDP-3-O-(3-hydroxytetradecanoyl)-N-acetylglucosamine (R04567, EC 2.3.1.129). Catalysed by UDP-N-acetylglucosamine acyltransferase: PU02_1075.
2) UDP-3-O-(3-hydroxytetradecanoyl)-N-acetylglucosamine => UDP-3-O-(3-hydroxytetradecanoyl)-D-glucosamine. UDP-3-O-(3-hydroxytetradecanoyl)-N-acetylglucosamine + H2O <=> UDP-3-O-(3-hydroxytetradecanoyl)-D-glucosamine + Acetate (R04587, EC 3.5.1.108). Catalysed by UDP-3-O-[3-hydroxymyristoyl] N-acetylglucosamine deacetylase: PU02_0814.
3) UDP-3-O-(3-hydroxytetradecanoyl)-D-glucosamine => UDP-2,3-bis(3-hydroxytetradecanoyl)glucosamine. UDP-3-O-(3-hydroxytetradecanoyl)-D-glucosamine + (3R)-3-Hydroxytetradecanoyl-[acyl-carrier protein] <=> UDP-2,3-bis(3-hydroxytetradecanoyl)glucosamine + Acyl-carrier protein (R04550, EC 2.3.1.191). Catalysed by UDP-3-O-[3-hydroxymyristoyl] glucosamine N-acyltransferase: PU02_1077.
4) UDP-2,3-bis(3-hydroxytetradecanoyl)glucosamine => Lipid X. UDP-2,3-bis(3-hydroxytetradecanoyl)glucosamine + H2O <=> UMP + Lipid X (R04549, EC 3.6.1.54). Catalysed by UDP-2,3-diacylglucosamine hydrolase: PU02_1074.
5) UDP-2,3-bis(3-hydroxytetradecanoyl)glucosamine + Lipid X => Lipid A disaccharide. UDP-2,3-bis(3-hydroxytetradecanoyl)glucosamine + Lipid X <=> UDP + Lipid A disaccharide (R04606, EC 2.4.1.182). Catalysed by lipid-A-disaccharide synthase: PU02_1073.
6) Lipid A disaccharide => 2,3,2'3'-Tetrakis(3-hydroxytetradecanoyl)-D-glucosaminyl-1,6-beta-D-glucosamine 1,4'-bisphosphate. ATP + Lipid A disaccharide <=> ADP + 2,3,2'3'-Tetrakis(3-hydroxytetradecanoyl)-D-glucosaminyl-1,6-beta-D-glucosamine 1,4'-bisphosphate (R04657, EC 2.7.1.130). Catalysed by tetraacyldisaccharide 4'-kinase: PU02_0656.
7) 2,3,2'3'-Tetrakis(3-hydroxytetradecanoyl)-D-glucosaminyl-1,6-beta-D-glucosamine 1,4'-bisphosphate => 3-Deoxy-D-manno-octulosonyl-lipid IV(A). 2,3,2'3'-Tetrakis(3-hydroxytetradecanoyl)-D-glucosaminyl-1,6-beta-D-glucosamine 1,4'-bisphosphate + CMP-3-deoxy-D-manno-octulosonate <=> 3-Deoxy-D-manno-octulosonyl-lipid IV(A) + CMP (R04658, EC 2.4.99.12). Catalysed by 3-deoxy-D-manno-octulosonic-acid transferase: PU02_0655.
8) 3-Deoxy-D-manno-octulosonyl-lipid IV(A) => KDO2-lipid IVA. 3-Deoxy-D-manno-octulosonyl-lipid IV(A) + CMP-3-deoxy-D-manno-octulosonate <=> KDO2-lipid IVA + CMP (R05074, EC 2.4.99.13). Catalysed by 3-deoxy-D-manno-octulosonic-acid transferase: PU02_0655.
9) KDO2-lipid IVA => Lauroyl-KDO2-lipid IV(A). Dodecanoyl-[acyl-carrier protein] + KDO2-lipid IVA <=> Lauroyl-KDO2-lipid IV(A) + Acyl-carrier protein (R05146, EC 2.3.1.241). Catalysed by Kdo2-lipid IVA lauroyltransferase/acyltransferase: PU02_1055.
10) Lauroyl-KDO2-lipid IV(A) => KDO2-lipid A. Reaction R05075. No gene is listed for this step.

## Further reactions
D-Arabinose 5-phosphate => 3-Deoxy-D-manno-octulosonate 8-phosphate. 3-Deoxy-D-manno-octulosonate 8-phosphate + Orthophosphate <=> Phosphoenolpyruvate + D-Arabinose 5-phosphate + H2O (R03254, EC 2.5.1.55). Catalysed by 2-dehydro-3-deoxyphosphooctonate aldolase (KDO 8-P synthase): PU02_1128.
3-Deoxy-D-manno-octulosonate => CMP-3-deoxy-D-manno-octulosonate. CTP + 3-Deoxy-D-manno-octulosonate <=> Diphosphate + CMP-3-deoxy-D-manno-octulosonate (R03351, EC 2.7.7.38). Catalysed by 3-deoxy-manno-octulosonate cytidylyltransferase (CMP-KDO synthetase): PU02_0599.
Octadecanoyl-[acyl-carrier protein] + H. pylori KDO2-lipid IVA <=> Stearoyl-KDO2-lipid IVA + Acyl-carrier protein (R12193, EC 2.3.1.-). Catalysed by Kdo2-lipid IVA lauroyltransferase/acyltransferase: PU02_1055.
D-Arabinose 5-phosphate <=> D-Ribulose 5-phosphate (R01530, EC 5.3.1.13). Catalysed by arabinose-5-phosphate isomerase: PU02_1314.
3-Deoxy-D-manno-octulosonyl-lipid IV(A) + CMP-3-deoxy-D-manno-octulosonate <=> Di[3-deoxy-D-manno-octulosonyl]-lipid IV(A) + CMP (R06285, EC 2.4.99.13). Catalysed by 3-deoxy-D-manno-octulosonic-acid transferase: PU02_0655.
